Ubiquinone and other terpenoid-quinone biosynthesis - Anopheles darlingi (American malaria mosquito)
KEGG pathway adar00130
Organism: Anopheles darlingi (American malaria mosquito) (Eukaryotes > Animals > Insects > Diptera)
The steps and any description are KEGG's general ones. This genome's genes are matched to them by orthology.
Only part of this genome's gene assignments is listed here.
Class: Metabolism > Metabolism of cofactors and vitamins

Ubiquinone (UQ), also called coenzyme Q, and plastoquinone (PQ) are electron carriers in oxidative phosphorylation and photosynthesis, respectively. The quinoid nucleus of ubiquinone is derived from the shikimate pathway; 4-hydroxybenzoate is directly formed from chorismate in bacteria, while it can be formed from either chorismate or tyrosine in yeast. The following biosynthesis of terpenoid moiety involves reactions of prenylation, decarboxylation, and three hydroxylations alternating with three methylations. The order of these reactions are somewhat different between bacteria and yeast. Phylloquinone (vitamin K1), menaquinone (vitamin K2), and tocopherol (vitamin E) are fat-soluble vitamins. Phylloquinone is a compound present in all photosynthetic plants serving as a cofactor for photosystem I-mediated electron transport. Menaquinone is an obligatory component of the electron-transfer pathway in bacteria.

## Reactions
- 4-Hydroxybenzoate + all-trans-Polyprenyl diphosphate => 4-Hydroxy-3-polyprenylbenzoate. all-trans-Polyprenyl diphosphate + 4-Hydroxybenzoate <=> 4-Hydroxy-3-polyprenylbenzoate + Diphosphate (R05000, EC 2.5.1.39). Catalysed by 4-hydroxybenzoate polyprenyltransferase: Coq2 (125950947).
- 3-Methoxy-4-hydroxy-5-polyprenylbenzoate => 2-Polyprenyl-6-methoxyphenol. 3-Methoxy-4-hydroxy-5-polyprenylbenzoate <=> 2-Polyprenyl-6-methoxyphenol + CO2 (R08772, EC 4.1.1.130). Catalysed by 4-hydroxy-3-methoxy-5-polyprenylbenzoate decarboxylase: Coq4 (125956382).
- 2-Methoxy-6-all-trans-polyprenyl-1,4-benzoquinol => 5-Methoxy-2-methyl-3-(all-trans-polyprenyl)benzene-1,4-diol. S-Adenosyl-L-methionine + 2-Methoxy-6-all-trans-polyprenyl-1,4-benzoquinol <=> S-Adenosyl-L-homocysteine + 5-Methoxy-2-methyl-3-(all-trans-polyprenyl)benzene-1,4-diol (R09737, EC 2.1.1.201). Catalysed by 2-methoxy-6-polyprenyl-1,4-benzoquinol methylase: Coq5 (125954197).
- 2-Polyprenyl-3-methyl-6-methoxy-1,4-benzoquinone => 2-Polyprenyl-3-methyl-5-hydroxy-6-methoxy-1,4-benzoquinone. 2-Polyprenyl-3-methyl-6-methoxy-1,4-benzoquinone + NADH + Oxygen <=> 2-Polyprenyl-3-methyl-5-hydroxy-6-methoxy-1,4-benzoquinone + NAD+ + H2O (R13408, EC 1.14.13.253). Catalysed by 3-demethoxyubiquinone 3-hydroxylase (NADH): Coq7 (125949946).
- Phylloquinol => Vitamin K1 epoxide. Gla protein + Vitamin K1 epoxide + H2O <=> Gla protein precursor + Phylloquinol + CO2 + Oxygen (R05144, EC 4.1.1.90). Catalysed by vitamin K-dependent gamma-carboxylase: 125954686.
- Vitamin K1 epoxide => Phylloquinone. Phylloquinone + Oxidized dithiothreitol + H2O <=> Vitamin K1 epoxide + Dithiothreitol (R03511, EC 1.17.4.4). Catalysed by vitamin-K-epoxide reductase (warfarin-sensitive): Vkor (125949956).
- Menaquinol => 2,3-Epoxymenaquinone. 2,3-Epoxymenaquinone + Gla protein + H2O <=> Menaquinol + Gla protein precursor + CO2 + Oxygen (R09991, EC 4.1.1.90). Catalysed by vitamin K-dependent gamma-carboxylase: 125954686.
- 2,3-Epoxymenaquinone => Menaquinone. 2,3-Epoxymenaquinone + Dithiothreitol <=> Menaquinone + Oxidized dithiothreitol + H2O (R09992, EC 1.17.4.4). Catalysed by vitamin-K-epoxide reductase (warfarin-sensitive): Vkor.
- L-Tyrosine => 3-(4-Hydroxyphenyl)pyruvate. L-Tyrosine + 2-Oxoglutarate <=> 3-(4-Hydroxyphenyl)pyruvate + L-Glutamate (R00734, EC 2.6.1.5). Catalysed by tyrosine aminotransferase: Tat (125957647).
- 2-Polyprenyl-6-methoxy-1,4-benzoquinone + S-Adenosyl-L-methionine <=> 2-Polyprenyl-3-methyl-6-methoxy-1,4-benzoquinone + S-Adenosyl-L-homocysteine (R08774). Catalysed by 2-methoxy-6-polyprenyl-1,4-benzoquinol methylase: Coq5.

## Modules complete in this genome
- Ubiquinone biosynthesis, eukaryotes, 4-hydroxybenzoate + polyprenyl-PP => ubiquinone (M00128)
